Organism: Sporomusa malonica. Proteins placed by automatic annotation (unreviewed entries).

Sub-pathway: 5-aminolevulinate from L-glutamyl-tRNA(Glu)
Step 1 of 2: glutamyl-tRNA reductase (EC 1.2.1.70). Genes: hemA (SAMN04488500_12629, A0A1W2EMK4)
  (S)-4-amino-5-oxopentanoate + tRNA(Glu) + NADP(+) = L-glutamyl-tRNA(Glu) + NADPH + H(+) [RHEA:12344]
Step 2 of 2: glutamate-1-semialdehyde 2,1-aminomutase (EC 5.4.3.8). Genes: hemL (SAMN04488500_12625, A0A1W2ELX3)
  (S)-4-amino-5-oxopentanoate = 5-aminolevulinate [RHEA:14265]

Sub-pathway: coproporphyrinogen-III from 5-aminolevulinate
Step 1 of 4: porphobilinogen synthase (EC 4.2.1.24). Genes: SAMN04488500_12626 (A0A1W2ELJ8)
  2 5-aminolevulinate = porphobilinogen + 2 H2O + H(+) [RHEA:24064]

Pathway: protoporphyrin-IX biosynthesis (porphyrin-containing compound metabolism) in Sporomusa malonica.
